Pyrimidine catabolism in Roseivivax jejudonensis CECT 8625
Subsystem of EMBL GEMs Roseivivax jejudonensis CECT 8625, a genome-scale metabolic model of Roseivivax jejudonensis CECT 8625. It holds 3 reactions and 2 genes.
The model file names no subsystems; reactions are grouped by the subsystem or pathway that their identifiers have in BiGG, VMH, KEGG or MetaCyc, so a group may be only a fragment of its pathway.

1. Dihydropyrimidinase (5,6-dihydrouracil), EC 3.5.2.2
   5,6-dihydrouracil + H2O → H+ + N-Carbamoyl-beta-alanine  (cytosol)

2. B-ureidopropionase, EC 3.5.1.6
   2 H+ + H2O + N-Carbamoyl-beta-alanine → Beta-Alanine + CO2 + Ammonium  (cytosol)
   Genes: WP_085789820.1

3. Dihydrouracil dehydrogenase (NADP), EC 1.3.1.2
   5,6-dihydrouracil + NADP+ ⇌ H+ + NADPH + Uracil  (cytosol)
   Genes: WP_085789824.1

Genes: WP_085789824.1, WP_085789820.1